A KEGG organism pathway
Organism: Ponticoccus alexandrii (Prokaryotes > Bacteria > Alphaproteobacteria > Ponticoccus)
Derived from the reference map by orthology, which does not show that the pathway is active here.

## Reactions
  3-Hydroxy-L-kynurenine => 3-Hydroxyanthranilate. 3-Hydroxy-L-kynurenine + H2O <=> 3-Hydroxyanthranilate + L-Alanine (R02668, EC 3.7.1.3). Catalysed by kynureninase: kynU (GQA70_07140).
  5-Hydroxy-L-tryptophan => Serotonin. 5-Hydroxy-L-tryptophan <=> Serotonin + CO2 (R02701, EC 4.1.1.28). Catalysed by aromatic-L-amino-acid/L-tryptophan decarboxylase: GQA70_13075.
  L-Tryptophan => Tryptamine. L-Tryptophan <=> Tryptamine + CO2 (R00685, EC 4.1.1.105, 4.1.1.28). Catalysed by aromatic-L-amino-acid/L-tryptophan decarboxylase: GQA70_13075.
  3-Hydroxyanthranilate => Cinnavalininate. 2 3-Hydroxyanthranilate + 4 Oxygen <=> Cinnavalininate + 2 Superoxide + 2 Hydrogen peroxide + 2 H+ (R02670, EC 1.11.1.21, 1.11.1.6). Catalysed by catalase: GQA70_10825; catalase-peroxidase: katG (GQA70_22710), katG (GQA70_06010).
  Indole-3-acetaldehyde => Indole-3-acetate. Indole-3-acetaldehyde + NAD+ + H2O <=> Indole-3-acetate + NADH + H+ (R02678, EC 1.2.1.3). Catalysed by aldehyde dehydrogenase (NAD+): GQA70_03285, GQA70_23510.
  (Indol-3-yl)acetamide => Indole-3-acetate. (Indol-3-yl)acetamide + H2O <=> Indole-3-acetate + Ammonia (R03096, EC 3.5.1.4). Catalysed by amidase: GQA70_17165.
  L-Formylkynurenine => Formylanthranilate. L-Formylkynurenine + H2O <=> Formylanthranilate + L-Alanine (R03936, EC 3.7.1.3). Catalysed by kynureninase: kynU.
  L-Kynurenine => Anthranilate. L-Kynurenine + H2O <=> Anthranilate + L-Alanine (R00987, EC 3.7.1.3). Catalysed by kynureninase: kynU.
  2-Oxoadipate => Glutaryl-CoA. 2-Oxoadipate + CoA + NAD+ <=> Glutaryl-CoA + CO2 + NADH + H+ (R01933, EC 1.2.1.-). Catalysed by dihydrolipoyl dehydrogenase: lpdA (GQA70_01330), lpdA (GQA70_21810), lpdA (GQA70_12335), lpdA (GQA70_15740); 2-oxoglutarate dehydrogenase E2 component (dihydrolipoamide succinyltransferase): odhB (GQA70_15720).
  Glutaryl-CoA => Crotonoyl-CoA. Glutaryl-CoA + Electron-transferring flavoprotein <=> Crotonoyl-CoA + Reduced electron-transferring flavoprotein + CO2 (R02488, EC 1.3.8.6). Catalysed by glutaryl-CoA dehydrogenase: GQA70_09650.
  Crotonoyl-CoA => (S)-3-Hydroxybutanoyl-CoA. (S)-3-Hydroxybutanoyl-CoA <=> Crotonoyl-CoA + H2O (R03026, EC 4.2.1.17). Catalysed by 3-hydroxyacyl-CoA dehydrogenase / enoyl-CoA hydratase / 3-hydroxybutyryl-CoA epimerase: GQA70_11775.
  (S)-3-Hydroxybutanoyl-CoA => Acetoacetyl-CoA. (S)-3-Hydroxybutanoyl-CoA + NAD+ <=> Acetoacetyl-CoA + NADH + H+ (R01975, EC 1.1.1.35). Catalysed by 3-hydroxyacyl-CoA dehydrogenase / enoyl-CoA hydratase / 3-hydroxybutyryl-CoA epimerase: GQA70_11775.
  Acetoacetyl-CoA => Acetyl-CoA. 2 Acetyl-CoA <=> CoA + Acetoacetyl-CoA (R00238, EC 2.3.1.9). Catalysed by acetyl-CoA C-acetyltransferase: GQA70_03265, GQA70_18770, GQA70_18985, GQA70_11770, GQA70_16355.
  5-Hydroxykynurenine => 5-Hydroxykynurenamine. 5-Hydroxykynurenamine + CO2 <=> 5-Hydroxykynurenine (R04909, EC 4.1.1.28). Catalysed by aromatic-L-amino-acid/L-tryptophan decarboxylase: GQA70_13075.
  5-Hydroxyindoleacetaldehyde => 5-Hydroxyindoleacetate. 5-Hydroxyindoleacetaldehyde + NAD+ + H2O <=> 5-Hydroxyindoleacetate + H+ + NADH (R04903, EC 1.2.1.3). Catalysed by aldehyde dehydrogenase (NAD+): GQA70_03285, GQA70_23510.

This pathway is Tryptophan metabolism - Ponticoccus alexandrii.
KEGG pathway palx00380
Class: Metabolism > Amino acid metabolism
